One subsystem of AGORA2 Prevotella nigrescens F0103, a genome-scale metabolic model of Prevotella nigrescens F0103, version 2.01: 8 reactions and 9 genes.
Reactions are grouped by the subsystem they have in other AGORA2 strains.

1. S-adenosylhomocysteine nucleosidase reversible, EC 3.2.2.9
   S-Adenosyl-L-homocysteine + H2O <=> Adenine + S-Ribosyl-L-homocysteine  (cytoplasm)
   Genes: HMPREF0662_RS05485 and HMPREF0662_RS05485
   MetaNetX MNXR579

2. S-ribosylhomocysteine cleavage enzyme, EC 4.4.1.21
   S-Ribosyl-L-homocysteine => 4,5-dihydroxy-2,3-pentanedione + L-homocysteine  (cytoplasm)
   Genes: HMPREF0662_RS05480 or J5A59_RS10595 [WP_004363081.1]
   MetaNetX MNXR4623

3. Cysteine Desulfhydrase, EC 4.4.1.1
   L-cysteine + H2O => Hydrogen sulfide + Ammonium + Pyruvate  (cytoplasm)
   Genes: HMPREF0662_RS03310
   MetaNetX MNXR82085

4. cystathionine b-lyase, EC 4.4.1.8
   L-cystathionine + H2O => L-homocysteine + Ammonium + Pyruvate  (cytoplasm)
   Genes: 702439.3.708_13.peg
   MetaNetX MNXR93712

5. L-methionine-S-oxide reductase, reversible, EC 1.8.4.13, 1.8.4.14
   L-Methionine Sulfoxide + Reduced thioredoxin <=> H2O + L-methionine + Oxidized thioredoxin  (cytoplasm)
   Genes: HMPREF0662_RS00180
   MetaNetX MNXR83306

6. Methionine Adenosyltransferase, EC 2.5.1.6
   ATP + H2O + L-methionine => S-Adenosyl-L-methionine + phosphate + Diphosphate  (cytoplasm)
   Genes: HMPREF0662_RS04935
   Rhea 21083; KEGG R00177; MetaNetX MNXR101407

7. Serine acetyltransferase (EC 2.3.1.30)
   Acetyl-CoA + L-serine => O-Acetyl-L-serine + CoA  (cytoplasm)
   Genes: 702439.3.2626_4.peg
   MetaNetX MNXR4808

8. L-Serine Ammonia-Lyase Ec:4.3.1.17
   L-serine => Ammonium + Pyruvate  (cytoplasm)
   Genes: HMPREF0662_RS10910 and HMPREF0662_RS10910
   MetaNetX MNXR84190

Subsystem: Methionine and cysteine metabolism